A KEGG organism pathway
Organism: Campylobacter corcagiensis (Prokaryotes > Bacteria > Campylobacterota > Campylobacter)
Genes are placed on KEGG's reference pathway by orthology. The organism may not use every step.

Genes
rpoB (CCORG_0402): DNA-directed RNA polymerase, beta subunit [K03043; EC 2.7.7.6]
rpoC (CCORG_0403): DNA-directed RNA polymerase, beta' subunit [K03046; EC 2.7.7.6]
rpoA (CCORG_1613): DNA-directed RNA polymerase, alpha subunit [K03040; EC 2.7.7.6]
rpoZ (CCORG_0564): DNA-directed RNA polymerase, omega subunit [K03060; EC 2.7.7.6]

The pathway described above: RNA polymerase - Campylobacter corcagiensis
KEGG pathway ccor03020
Class: Genetic Information Processing > Transcription
